A KEGG organism pathway
Organism: Paramicrobacterium chengjingii (Prokaryotes > Bacteria > Actinomycetota > Paramicrobacterium)
Derived from the reference map by orthology, which does not show that the pathway is active here.

## Reactions
- 1-Acyl-sn-glycerol 3-phosphate => Phosphatidate. Phosphatidate + CoA <=> 1-Acyl-sn-glycerol 3-phosphate + Acyl-CoA (R02241, EC 2.3.1.51). Catalysed by 1-acyl-sn-glycerol-3-phosphate acyltransferase: HCR76_07470, HCR76_10145.
- sn-Glycerol 3-phosphate => Glycerol. sn-Glycerol 3-phosphate + H2O <=> Glycerol + Orthophosphate (R00841, EC 3.1.3.21). Catalysed by glycerol-1-phosphatase: HCR76_09475.
- Glycerol => sn-Glycerol 3-phosphate. ATP + Glycerol <=> ADP + sn-Glycerol 3-phosphate (R00847, EC 2.7.1.30). Catalysed by glycerol kinase: glpK (HCR76_04390).
- 1,2-Diacyl-sn-glycerol => Phosphatidate. ATP + 1,2-Diacyl-sn-glycerol <=> ADP + Phosphatidate (R02240, EC 2.7.1.107). Catalysed by diacylglycerol kinase (ATP): HCR76_06990.
- Digalactosyl-diacylglycerol => 1,2-Diacyl-3-beta-D-galactosyl-sn-glycerol. Digalactosyl-diacylglycerol + H2O <=> 1,2-Diacyl-3-beta-D-galactosyl-sn-glycerol + D-Galactose (R04470, EC 3.2.1.22). Catalysed by alpha-galactosidase: melA (HCR76_16775).
- Glycerone => Glycerone phosphate. Phosphoenolpyruvate + Glycerone <=> Pyruvate + Glycerone phosphate (R01012, EC 2.7.1.121). Catalysed by phosphoenolpyruvate---glycerone phosphotransferase subunit DhaK: dhaK (HCR76_07670), HCR76_15245; phosphoenolpyruvate---glycerone phosphotransferase subunit DhaL: dhaL (HCR76_07675); phosphoenolpyruvate---glycerone phosphotransferase subunit DhaM: dhaM (HCR76_07680).
- D-Glyceraldehyde <=> D-Glycerate. D-Glyceraldehyde + NAD+ + H2O <=> D-Glycerate + NADH + H+ (R01752, EC 1.2.1.3). Catalysed by aldehyde dehydrogenase (NAD+): HCR76_05505, HCR76_09975.
- D-Glycerate => 2-Phospho-D-glycerate. D-Glycerate + ATP <=> 2-Phospho-D-glycerate + ADP (R08572, EC 2.7.1.165). Catalysed by glycerate 2-kinase: HCR76_11365.
- Glycerol <=> D-Glyceraldehyde. Glycerol + NADP+ <=> D-Glyceraldehyde + NADPH + H+ (R01041, EC 1.1.1.2). Catalysed by alcohol dehydrogenase (NADP+): HCR76_01700.

This pathway is Glycerolipid metabolism - Paramicrobacterium chengjingii.
KEGG pathway mchn00561
Class: Metabolism > Lipid metabolism
